# Lipid metabolism > glycerolipid biosynthesis > phosphatidate > mitochondrial lysophosphatidate biosynthesis

Organism: Panicum hallii
Source: MapMan bin assignment (PLAZA 5.0)

Lipid metabolism > glycerolipid biosynthesis > phosphatidate > mitochondrial lysophosphatidate biosynthesis > glycerol-3-phosphate acyltransferase (GPAT1-3) (7):
Pahal.3G377500, Pahal.3G462100, Pahal.5G234700, Pahal.5G399000, Pahal.5G431600, Pahal.8G259800, Pahal.9G022900

Identifier: 5.2.1.3
Parent bin: Lipid metabolism > glycerolipid biosynthesis > phosphatidate
Child terms with annotated genes: Lipid metabolism > glycerolipid biosynthesis > phosphatidate > mitochondrial lysophosphatidate biosynthesis > glycerol-3-phosphate acyltransferase (GPAT1-3) (7)
